A KEGG organism pathway
Organism: Desulfolutivibrio sulfodismutans (Prokaryotes > Bacteria > Thermodesulfobacteriota > Desulfolutivibrio)
Projected from a reference pathway through KEGG orthologs, so not all of it need apply to this organism.

## Genes
* GD606_05580: 3'-5' exonuclease [K02342; EC 2.7.7.7]
* GD606_19185: hypothetical protein [K02342; EC 2.7.7.7]
* dnaE (GD606_06485): DNA polymerase III subunit alpha [K02337; EC 2.7.7.7]
* dnaX (GD606_06700): DNA polymerase III subunit gamma/tau [K02343; EC 2.7.7.7]
* GD606_10800: DNA polymerase III subunit delta' [K02341; EC 2.7.7.7]
* GD606_08975: DNA polymerase III subunit delta [K02340; EC 2.7.7.7]
* GD606_02825: hypothetical protein [K02338; EC 2.7.7.7]
* GD606_12930: DNA polymerase III subunit beta [K02338; EC 2.7.7.7]
* dnaG (GD606_03620): DNA primase [K02316; EC 2.7.7.101]
* ssb (GD606_06825): single-stranded DNA-binding protein [K03111]
* ssb (GD606_11825): single-stranded DNA-binding protein [K03111]
* rnhA (GD606_05880): ribonuclease HI [K03469; EC 3.1.26.4]
* GD606_18185: ribonuclease HII [K03470; EC 3.1.26.4]
* ligA (GD606_01370): NAD-dependent DNA ligase LigA [K01972; EC 6.5.1.2]

The pathway described above: DNA replication - Desulfolutivibrio sulfodismutans
KEGG pathway dsd03030
Class: Genetic Information Processing > Replication and repair
